Target: OR1L4
Organism: Homo sapiens
Evidence: text mining, prediction, high-throughput screens or automatic expansion of pathway diagrams; not curated as such by hand
Identifier: Q8NGR5
Protein name: Olfactory receptor 1L4

Text-mined or predicted regulation:
- Transcription factors without a cited paper, each regulates transcription of OR1L4: EGR1, HNF4A [PAZAR, DoRothEA confidence D]; HES1, ZNF274 [ReMap, DoRothEA confidence D]

Intercellular roles and location: cell surface, plasma membrane, receptor, transmembrane